MapMan bin: Phytohormone action > abscisic acid > transport > abscisic acid transporter (ABCG31)
Species: Elaeis guineensis
Database: MapMan bin assignment (PLAZA 5.0)
Identifier: 11.1.4.2
Parent bin: Phytohormone action > abscisic acid > transport

Genes assigned to this bin (1):
- p5.00_sc00084_p0009
